# CCT5
Organism: Homo sapiens
Evidence: text mining, prediction, high-throughput screens or automatic expansion of pathway diagrams; not curated as such by hand
Identifier: P48643
Protein name: T-complex protein 1 subunit epsilon

Text-mined or predicted regulation:
1. Transcription factors without a cited paper, each regulates transcription of CCT5: BRCA1, ELK4, KAT2A, MXI1, NRF1, SMARCC2, TAF1 [ENCODE-proximal]; CEBPA, FOS, FOXA1, GATA2, GATA3, MITF, STAT1, TFAP2C, ZNF263 [PAZAR, DoRothEA confidence D]; ETS1 [JASPAR, PAZAR, DoRothEA confidence C]; MYB [RegNetwork, TRED, DoRothEA confidence D]; SMAD5, SREBF1, ZBTB33 [ReMap, DoRothEA confidence D]; SPI1 [ENCODE-proximal, PAZAR, DoRothEA confidence D]